p53 signaling pathway - Lutra lutra (Eurasian river otter)
KEGG pathway llv04115
Organism: Lutra lutra (Eurasian river otter) (Eukaryotes > Animals > Mammals > Carnivora)
Genes are placed on KEGG's reference pathway by orthology. The organism may not use every step.
Class: Cellular Processes > Cell growth and death

p53 activation is induced by a number of stress signals, including DNA damage, oxidative stress and activated oncogenes. The p53 protein is employed as a transcriptional activator of p53-regulated genes. This results in three major outputs; cell cycle arrest, cellular senescence or apoptosis. Other p53-regulated gene functions communicate with adjacent cells, repair the damaged DNA or set up positive and negative feedback loops that enhance or attenuate the functions of the p53 protein and integrate these stress responses with other signal transduction pathways.

Interactions and regulation (reference wiring, genes placed by orthology)
ATM activates CHEK2 and TP53 by phosphorylation.
CHEK2 activates TP53 by phosphorylation.
TP53 activates MDM2.
TP53 induces expression of CDKN1A, SFN, RPRM, GADD45G/GADD45B/GADD45A, GTSE1, FAS, PIDD1, BAX/125086017 [BAX], PMAIP1, TP53I3/EI24/125085749 [EI24], SHISA5, PERP, ZMAT3, SIAH1/125092042 [SIAH1], IGFBP3, SERPINE1, ADGRB1, CD82, THBS1, SERPINB5, DDB2, RRM2B/RRM2/125094748 [RRM2], SESN3/SESN1/SESN2, PTEN, TSC2, STEAP3, MDM2, COP1, RCHY1, CCNG1/CCNG2/125081865 [CCNG1], PPM1D, TP73, SIVA1, AIFM2 and ZNF385A.
SFN inhibits the complex of CDK1 + CCNB1 group (CCNB1, CCNB2, 125100986 [CCNB1], 125107793 [CCNB1]).
CDKN1A inhibits the complex of CDK4/CDK6 + CCND1/CCND2/CCND3 and the complex of CDK2 + CCNE1/CCNE2.
GADD45G/GADD45B/GADD45A inhibits the complex of CDK1 + CCNB1 group.
SIVA1 inhibits BCL2L1 and BCL2.
BCL2 inhibits BAX/125086017 [BAX].
BCL2L1 inhibits BAX/125086017 [BAX].
SIAH1/125092042 [SIAH1] acts indirectly on 125080891 [CYC]/125082666 [CYC]/125109865 [CYC].
125080891 [CYC]/125082666 [CYC]/125109865 [CYC] activates CASP9.
CASP9 activates CASP3.
IGFBP3 inhibits IGF1.
ATR activates CHEK1 and TP53 by phosphorylation.
CHEK1 activates TP53 by phosphorylation.
CASP8 activates CASP3.
CDKN2A inhibits MDM2.
BBC3 induces expression of TP53.
BID acts indirectly on 125080891 [CYC]/125082666 [CYC]/125109865 [CYC].
APAF1 activates CASP9.
MDM4 activates MDM2.
MDM4 inhibits TP53.
PPP1R13L inhibits TP53.

Genes
PIDD1 (125078241): leucine-rich repeats and death domain-containing protein [K10130]
SESN3 (125078313): sestrin 1/3 [K10141]
CCND1 (125078419): G1/S-specific cyclin-D1 [K04503]
ATM (125078433): serine-protein kinase ATM isoform X1 [K04728; EC 2.7.11.1]
DDB2 (125078755): DNA damage-binding protein 2 [K10140]
CD82 (125079305): CD82 antigen-like [K06509]
CDK6 (125080451): LOW QUALITY PROTEIN: cyclin-dependent kinase 6-like [K02091; EC 2.7.11.22]
SHISA5 (125080776): protein shisa-5 [K10135]
125080891: cytochrome c [K08738]
IGFBP3 (125081186): insulin-like growth factor-binding protein 3 [K10138]
CHEK2 (125081641): serine/threonine-protein kinase Chk2 isoform X1 [K06641; EC 2.7.11.1]
BCL2 (125081686): apoptosis regulator Bcl-2 isoform X1 [K02161]
125081865: cyclin G1 [K10145]
PMAIP1 (125082638): phorbol-12-myristate-13-acetate-induced protein 1 [K10131]
125082666: cytochrome c [K08738]
SERPINB5 (125082671): serpin B5 [K10139]
CDKN2A (125083919): cyclin-dependent kinase inhibitor 2A [K06621]
GADD45G (125084011): growth arrest and DNA damage-inducible protein GADD45 gamma [K04402]
PTEN (125084450): phosphatidylinositol 3,4,5-trisphosphate 3-phosphatase and dual-specificity protein phosphatase PTEN isoform X1 [K01110; EC 3.1.3.16, 3.1.3.48, 3.1.3.67]
AIFM2 (125084805): apoptosis-inducing factor 2 [K22745]
CDK1 (125084822): cyclin-dependent kinase 1 [K02087; EC 2.7.11.22, 2.7.11.23]
FAS (125084890): tumor necrosis factor receptor superfamily member 6-like [K04390]
MDM4 (125085451): protein Mdm4 [K10127]
GORAB (125085721): RAB6-interacting golgin-like [K19748]
125085749: etoposide-induced 2.4 mRNA [K10134]
COP1 (125085797): E3 ubiquitin-protein ligase COP1 isoform X1 [K10143; EC 2.3.2.27]
125086017: apoptosis regulator BAX-like [K02159]
TP53 (125087037): cellular tumor antigen p53 isoform X1 [K04451]
GADD45B (125087160): growth arrest and DNA damage-inducible protein GADD45 beta [K04402]
PPM1D (125087625): protein phosphatase 1D isoform X1 [K10147; EC 3.1.3.16]
PPP1R13L (125088713): RelA-associated inhibitor [K27356]
CCNE1 (125089714): G1\/S-specific cyclin-E1 isoform X1 [K06626]
BBC3 (125089753): Bcl-2-binding component 3 [K10132]
BAX (125089829): apoptosis regulator BAX [K02159]
SIAH1 (125089881): E3 ubiquitin-protein ligase SIAH1 isoform X1 [K04506; EC 2.3.2.27]
TSC2 (125090843): tuberin isoform X1 [K07207]
SERPINE1 (125090991): plasminogen activator inhibitor 1 [K03982]
CASP3 (125091274): caspase-3 [K02187; EC 3.4.22.56]
125092042: E3 ubiquitin-protein ligase SIAH1A-like [K04506; EC 2.3.2.27]
RCHY1 (125093837): RING finger and CHY zinc finger domain-containing protein 1 isoform X1 [K10144; EC 2.3.2.27]
CCNG2 (125093880): cyclin G2 [K10146]
125094748: LOW QUALITY PROTEIN: ribonucleoside-diphosphate reductase subunit M2-like [K10808; EC 1.17.4.1]
CASP8 (125094998): caspase-8-like isoform X1 [K04398; EC 3.4.22.61]
RPRM (125095421): reprimo, TP53-dependent G2 arrest mediator candidate [K10128]
STEAP3 (125095985): metalloreductase STEAP3 isoform X1 [K10142; EC 1.16.1.-]
CCNE2 (125096979): G1\/S-specific cyclin-E2 [K06626]
TP73 (125096985): tumor protein p73 isoform X1 [K10148]
SFN (125097227): 14-3-3 protein sigma [K06644]
ATR (125098230): serine/threonine-protein kinase ATR isoform X1 [K06640; EC 2.7.11.1]
SESN2 (125098517): sestrin 2 [K20394]
RRM2B (125098538): ribonucleoside-diphosphate reductase subunit M2 B [K10808; EC 1.17.4.1]
ADGRB1 (125098562): adhesion G protein-coupled receptor B1 isoform X1 [K04596]
CASP9 (125098709): caspase-9-like isoform X1 [K04399; EC 3.4.22.62]
GADD45A (125098822): growth arrest and DNA damage-inducible protein GADD45 alpha [K04402]
CCNG1 (125099708): cyclin G1 [K10145]
ZMAT3 (125100613): zinc finger, matrin type 3 [K10137]
CCNB1 (125100785): G2\/mitotic-specific cyclin-B1 [K05868]
125100986: G2\/mitotic-specific cyclin-B1-like [K05868]
SESN1 (125102105): sestrin 1/3 [K10141]
CDKN1A (125102743): cyclin-dependent kinase inhibitor 1A [K06625]
CCND3 (125102808): G1/S-specific cyclin-D3 [K10152]
PERP (125102880): TP53 apoptosis effector [K10136]
SIVA1 (125103692): apoptosis regulatory protein Siva [K22744]
CCNB2 (125104007): G2\/mitotic-specific cyclin-B2 isoform X1 [K21770]
THBS1 (125104839): thrombospondin-1 [K16857]
CCND2 (125105988): G1/S-specific cyclin-D2 [K10151]
BID (125106056): BH3 interacting domain death agonist [K04726]
APAF1 (125106261): apoptotic protease-activating factor [K02084]
CDK4 (125106397): cyclin-dependent kinase 4 isoform X1 [K02089; EC 2.7.11.22]
CDK2 (125106521): LOW QUALITY PROTEIN: cyclin-dependent kinase 2-like [K02206; EC 2.7.11.22]
ZNF385A (125106596): zinc finger protein 385A [K26543]
GTSE1 (125106726): G-2 and S-phase expressed protein 1 [K10129]
IGF1 (125106739): insulin-like growth factor 1 [K05459]
MDM2 (125107551): E3 ubiquitin-protein ligase Mdm2 isoform X1 [K06643; EC 2.3.2.27]
125107793: G2\/mitotic-specific cyclin-B1 [K05868]
BCL2L1 (125108270): bcl-2-like protein 1 [K04570]
TP53I3 (125108629): LOW QUALITY PROTEIN: quinone oxidoreductase PIG3-like [K10133; EC 1.6.5.5]
RRM2 (125108725): ribonucleoside-diphosphate reductase subunit M2 isoform X1 [K10808; EC 1.17.4.1]
125109865: cytochrome c [K08738]
CHEK1 (125110264): serine/threonine-protein kinase Chk1 [K02216; EC 2.7.11.1]
EI24 (125110265): etoposide-induced 2.4 mRNA [K10134]

Related pathways
Cell cycle; Apoptosis; Cellular senescence
